One subsystem of EMBL GEMs Rhodococcus kyotonensis KB10, a genome-scale metabolic model of Rhodococcus kyotonensis KB10: 99 reactions and 43 genes.
The model file names no subsystems; reactions are grouped by the subsystem or pathway that their identifiers have in BiGG, VMH, KEGG or MetaCyc, so a group may be only a fragment of its pathway.

reaction | equation | compartment | EC | gene rule | PMID
3-oxoacyl-[acyl-carrier-protein] reductase (n-C4:0) | Acetoacetyl-ACP + H+ + NADPH ⇌ (3R)-3-Hydroxyacyl-[acyl-carrier protein] + NADP+ | cytosol | 1.1.1.100 | WP_068421206.1 or WP_068422339.1 or WP_068427338.1 or WP_068430221.1 or WP_084424044.1 | -
3-hydroxyacyl-[acyl-carrier-protein] dehydratase (n-C4:0) | (3R)-3-Hydroxyacyl-[acyl-carrier protein] → But-2-enoyl-[acyl-carrier protein] + H2O | cytosol | 4.2.1.58 | - | -
Enoyl-[acyl-carrier-protein] reductase (NADH) (n-C4:0) | But-2-enoyl-[acyl-carrier protein] + H+ + NADH → Butyryl-ACP (n-C4:0ACP) + NAD+ | cytosol | 2.3.1.- | WP_068425396.1 | -
3-oxoacyl-[acyl-carrier-protein] synthase (n-C6:0) | Butyryl-ACP (n-C4:0ACP) + H+ + Malonyl-[acyl-carrier protein] → 3-Oxohexanoyl-[acyl-carrier protein] + Acyl carrier protein + CO2 | cytosol | 2.3.1.86 | WP_068427714.1 | -
3-oxoacyl-[acyl-carrier-protein] reductase (n-C6:0) | 3-Oxohexanoyl-[acyl-carrier protein] + H+ + NADPH ⇌ (R)-3-Hydroxyhexanoyl-[acyl-carrier protein] + NADP+ | cytosol | 2.3.1.86 | WP_068421206.1 or WP_068422339.1 or WP_068427338.1 or WP_068430221.1 or WP_084424044.1 | -
3-hydroxyacyl-[acyl-carrier-protein] dehydratase (n-C6:0) | (R)-3-Hydroxyhexanoyl-[acyl-carrier protein] → H2O + Trans-Hex-2-enoyl-[acyl-carrier protein] | cytosol | 4.2.1.59 | - | -
Enoyl-[acyl-carrier-protein] reductase (NADH) (n-C6:0) | H+ + NADH + Trans-Hex-2-enoyl-[acyl-carrier protein] → Hexanoyl-ACP (n-C6:0ACP) + NAD+ | cytosol | 2.3.1.- | WP_068425396.1 | -
3-oxoacyl-[acyl-carrier-protein] synthase (n-C8:0) | H+ + Hexanoyl-ACP (n-C6:0ACP) + Malonyl-[acyl-carrier protein] → 3-Oxooctanoyl-[acyl-carrier protein] + Acyl carrier protein + CO2 | cytosol | 2.3.1.86 | WP_068427714.1 | -
3-oxoacyl-[acyl-carrier-protein] reductase (n-C8:0) | 3-Oxooctanoyl-[acyl-carrier protein] + H+ + NADPH ⇌ (R)-3-Hydroxyoctanoyl-[acyl-carrier protein] + NADP+ | cytosol | 2.3.1.86 | WP_068421206.1 or WP_068422339.1 or WP_068427338.1 or WP_068430221.1 or WP_084424044.1 | -
Acyl-[acyl-carrier-protein] synthetase (n-C14:0) | Acyl carrier protein + ATP + Tetradecanoate (n-C14:0) → AMP + Myristoyl-ACP (n-C14:0ACP) + Diphosphate | cytosol | 6.2.1.20 | WP_084423499.1 | -
3-oxoacyl-[acyl-carrier-protein] synthase (n-C16:0) | H+ + Malonyl-[acyl-carrier protein] + Myristoyl-ACP (n-C14:0ACP) → 3-Oxohexadecanoyl-[acyl-carrier protein] + Acyl carrier protein + CO2 | cytosol | 2.3.1.86 | WP_068427714.1 | -
3-oxoacyl-[acyl-carrier-protein] reductase (n-C16:0) | 3-Oxohexadecanoyl-[acyl-carrier protein] + H+ + NADPH ⇌ R-3-hydroxypalmitoyl-[acyl-carrier protein] + NADP+ | cytosol | 2.3.1.86 | WP_068421206.1 or WP_068422339.1 or WP_068427338.1 or WP_068430221.1 or WP_084424044.1 | -
3-hydroxyacyl-[acyl-carrier-protein] dehydratase (n-C16:0) | R-3-hydroxypalmitoyl-[acyl-carrier protein] → H2O + Trans-Hexadec-2-enoyl-[acyl-carrier protein] | cytosol | 4.2.1.59 | - | -
Enoyl-[acyl-carrier-protein] reductase (NADH) (n-C16:0) | H+ + NADH + Trans-Hexadec-2-enoyl-[acyl-carrier protein] → NAD+ + Palmitoyl-ACP (n-C16:0ACP) | cytosol | 1.3.1.9 | WP_068425396.1 | -
3-oxoacyl-[acyl-carrier-protein] synthase (n-C18:0) | H+ + Malonyl-[acyl-carrier protein] + Palmitoyl-ACP (n-C16:0ACP) → 3-Oxooctadecanoyl-[acyl-carrier protein] + Acyl carrier protein + CO2 | cytosol | 2.3.1.41 | WP_068427714.1 | -
3-oxoacyl-[acyl-carrier-protein] reductase (n-C18:0) | 3-Oxooctadecanoyl-[acyl-carrier protein] + H+ + NADPH ⇌ (R)-3-Hydroxyoctadecanoyl-[acyl-carrier protein] + NADP+ | cytosol | 1.1.1.100 | WP_068421206.1 or WP_068422339.1 or WP_068427338.1 or WP_068430221.1 or WP_084424044.1 | -
3-hydroxyacyl-[acyl-carrier-protein] dehydratase (n-C18:0) | (R)-3-Hydroxyoctadecanoyl-[acyl-carrier protein] → H2O + Trans-octadec-2-enoyl-[acyl-carrier protein] | cytosol | 4.2.1.61 | - | -
Enoyl-[acyl-carrier-protein] reductase (NADH) (n-C18:0) | H+ + NADH + Trans-octadec-2-enoyl-[acyl-carrier protein] → NAD+ + Octadecanoyl-ACP (n-C18:0ACP) | cytosol | 1.3.1.9 | WP_068425396.1 | -
Acyl-[acyl-carrier-protein] synthetase  (n-C16:0) | Acyl carrier protein + ATP + Hexadecanoate (n-C16:0) → AMP + Palmitoyl-ACP (n-C16:0ACP) + Diphosphate | cytosol | 6.2.1.20 | WP_084423499.1 | -
Acyl-[acyl-carrier-protein] synthetase  (n-C16:1) | Acyl carrier protein + ATP + Hexadecenoate (n-C16:1) → AMP + Cis-hexadec-9-enoyl-[acyl-carrier protein] (n-C16:1) + Diphosphate | cytosol | - | WP_084423499.1 | -
3-oxoacyl-[acyl-carrier-protein] synthase (n-C18:1) | H+ + Cis-hexadec-9-enoyl-[acyl-carrier protein] (n-C16:1) + Malonyl-[acyl-carrier protein] → 3-oxo-cis-vacc-11-enoyl-[acyl-carrier protein] + Acyl carrier protein + CO2 | cytosol | 2.3.1.179 | WP_068427714.1 | -
3-oxoacyl-[acyl-carrier-protein] reductase (n-C18:1) | 3-oxo-cis-vacc-11-enoyl-[acyl-carrier protein] + H+ + NADPH → (R)-3-hydroxy-cis-vacc-11-enoyl-[acyl-carrier protein] + NADP+ | cytosol | 1.1.1.100 | WP_068421206.1 or WP_068422339.1 or WP_068427338.1 or WP_068430221.1 or WP_084424044.1 | -
3-hydroxyacyl-[acyl-carrier-protein] dehydratase (n-C18:1) | (R)-3-hydroxy-cis-vacc-11-enoyl-[acyl-carrier protein] → H2O + Trans-3-cis-11-vacceoyl-[acyl-carrier protein] | cytosol | 4.2.1.61 | - | -
Enoyl-[acyl-carrier-protein] reductase (NADH) (n-C18:1) | H+ + NADH + Trans-3-cis-11-vacceoyl-[acyl-carrier protein] → NAD+ + Cis-octadec-11-enoyl-[acyl-carrier protein] (n-C18:1) | cytosol | 1.3.1.9 | WP_068425396.1 | -
Acyl-[acyl-carrier-protein] synthetase  (n-C18:1) | Acyl carrier protein + ATP + Octadecenoate (n-C18:1) → AMP + Cis-octadec-11-enoyl-[acyl-carrier protein] (n-C18:1) + Diphosphate | cytosol | - | WP_084423499.1 | -
Acyl-[acyl-carrier-protein] synthetase  (n-C18:0) | Acyl carrier protein + ATP + Octadecanoate (n-C18:0) → AMP + Octadecanoyl-ACP (n-C18:0ACP) + Diphosphate | cytosol | 6.2.1.20 | WP_084423499.1 | -
Acyl-[acyl-carrier-protein] synthetase  (n-C12:0) | Acyl carrier protein + ATP + Dodecanoate (n-C12:0) → AMP + Dodecanoyl-ACP (n-C12:0ACP) + Diphosphate | cytosol | 6.2.1. | WP_084423499.1 | -
3-oxoacyl-[acyl-carrier-protein] synthase (n-C14:0) | Dodecanoyl-ACP (n-C12:0ACP) + H+ + Malonyl-[acyl-carrier protein] → 3-Oxotetradecanoyl-[acyl-carrier protein] + Acyl carrier protein + CO2 | cytosol | 2.3.1.86 | WP_068427714.1 | -
3-oxoacyl-[acyl-carrier-protein] reductase (n-C14:0) | 3-Oxotetradecanoyl-[acyl-carrier protein] + H+ + NADPH ⇌ (R)-3-Hydroxytetradecanoyl-[acyl-carrier protein] + NADP+ | cytosol | 2.3.1.86 | WP_068421206.1 or WP_068422339.1 or WP_068427338.1 or WP_068430221.1 or WP_084424044.1 | -
Acyl-[acyl-carrier-protein] synthetase  (n-C10:0) | Acyl carrier protein + ATP + Decanoate (n-C10:0) → AMP + Decanoyl-ACP (n-C10:0ACP) + Diphosphate | cytosol | 6.2.1.20 | WP_084423499.1 | -
3-oxoacyl-[acyl-carrier-protein] synthase (n-C12:0) | Decanoyl-ACP (n-C10:0ACP) + H+ + Malonyl-[acyl-carrier protein] → 3-Oxododecanoyl-[acyl-carrier protein] + Acyl carrier protein + CO2 | cytosol | 2.3.1.86 | WP_068427714.1 | -
3-oxoacyl-[acyl-carrier-protein] reductase (n-C12:0) | 3-Oxododecanoyl-[acyl-carrier protein] + H+ + NADPH ⇌ (R)-3-Hydroxydodecanoyl-[acyl-carrier protein] + NADP+ | cytosol | 2.3.1.86 | WP_068421206.1 or WP_068422339.1 or WP_068427338.1 or WP_068430221.1 or WP_084424044.1 | -
Acyl-[acyl-carrier-protein] synthetase  (n-C8:0) | Acyl carrier protein + ATP + Octanoate (n-C8:0) → AMP + Octanoyl-ACP (n-C8:0ACP) + Diphosphate | cytosol | 6.2.1. | WP_084423499.1 | -
3-oxoacyl-[acyl-carrier-protein] synthase (n-C10:0) | H+ + Malonyl-[acyl-carrier protein] + Octanoyl-ACP (n-C8:0ACP) → 3-Oxodecanoyl-[acyl-carrier protein] + Acyl carrier protein + CO2 | cytosol | 2.3.1.86 | WP_068427714.1 | -
3-oxoacyl-[acyl-carrier-protein] reductase (n-C10:0) | 3-Oxodecanoyl-[acyl-carrier protein] + H+ + NADPH ⇌ (R)-3-Hydroxydecanoyl-[acyl-carrier protein] + NADP+ | cytosol | 2.3.1.86 | WP_068421206.1 or WP_068422339.1 or WP_068427338.1 or WP_068430221.1 or WP_084424044.1 | -
3-hydroxyacyl-[acyl-carrier-protein] dehydratase (n-C10:0) | (R)-3-Hydroxydecanoyl-[acyl-carrier protein] → H2O + Trans-Dec-2-enoyl-[acyl-carrier protein] | cytosol | 4.2.1.59 | - | -
Enoyl-[acyl-carrier-protein] reductase (NADH) (n-C10:0) | H+ + NADH + Trans-Dec-2-enoyl-[acyl-carrier protein] → Decanoyl-ACP (n-C10:0ACP) + NAD+ | cytosol | 2.3.1.- | WP_068425396.1 | -
Fatty-acyl-ACP hydrolase | Decanoyl-ACP (n-C10:0ACP) + H2O → Acyl carrier protein + Decanoate (n-C10:0) + H+ | cytosol | 3.1.2.21 | - | -
Trans-2-decenoyl-ACP isomerase | Trans-Dec-2-enoyl-[acyl-carrier protein] ⇌ Cis-dec-3-enoyl-[acyl-carrier protein] (n-C10:1) | cytosol | - | - | -
3-oxoacyl-[acyl-carrier-protein] synthase (n-C12:1) | Cis-dec-3-enoyl-[acyl-carrier protein] (n-C10:1) + H+ + Malonyl-[acyl-carrier protein] → 3-oxo-cis-dodec-5-enoyl-[acyl-carrier protein] + Acyl carrier protein + CO2 | cytosol | 2.3.1.41 | WP_068427714.1 | -
3-oxoacyl-[acyl-carrier-protein] reductase (n-C12:1) | 3-oxo-cis-dodec-5-enoyl-[acyl-carrier protein] + H+ + NADPH → (R)-3-hydroxy-cis-dodec-5-enoyl-[acyl-carrier protein] + NADP+ | cytosol | 1.1.1.100 | WP_068421206.1 or WP_068422339.1 or WP_068427338.1 or WP_068430221.1 or WP_084424044.1 | -
3-hydroxyacyl-[acyl-carrier-protein] dehydratase (n-C12:1) | (R)-3-hydroxy-cis-dodec-5-enoyl-[acyl-carrier protein] → H2O + Trans-3-cis-5-dodecenoyl-[acyl-carrier protein] | cytosol | 4.2.1.61 | - | -
Enoyl-[acyl-carrier-protein] reductase (NADH) (n-C12:1) | H+ + NADH + Trans-3-cis-5-dodecenoyl-[acyl-carrier protein] → Cis-dodec-5-enoyl-[acyl-carrier protein] (n-C12:1) + NAD+ | cytosol | 1.3.1.9 | WP_068425396.1 | -
3-oxoacyl-[acyl-carrier-protein] synthase (n-C14:1) | Cis-dodec-5-enoyl-[acyl-carrier protein] (n-C12:1) + H+ + Malonyl-[acyl-carrier protein] → 3-oxo-cis-myristol-7-eoyl-[acyl-carrier protein] + Acyl carrier protein + CO2 | cytosol | 2.3.1.41 | WP_068427714.1 | -
3-oxoacyl-[acyl-carrier-protein] reductase (n-C14:1) | 3-oxo-cis-myristol-7-eoyl-[acyl-carrier protein] + H+ + NADPH → (R)-3-hydroxy-cis-myristol-7-eoyl-[acyl-carrier protein] + NADP+ | cytosol | 1.1.1.100 | WP_068421206.1 or WP_068422339.1 or WP_068427338.1 or WP_068430221.1 or WP_084424044.1 | -
3-hydroxyacyl-[acyl-carrier-protein] dehydratase (n-C14:1) | (R)-3-hydroxy-cis-myristol-7-eoyl-[acyl-carrier protein] → H2O + Trans-3-cis-7-myristoleoyl-[acyl-carrier protein] | cytosol | 4.2.1.61 | - | -
Enoyl-[acyl-carrier-protein] reductase (NADH) (n-C14:1) | H+ + NADH + Trans-3-cis-7-myristoleoyl-[acyl-carrier protein] → NAD+ + Cis-tetradec-7-enoyl-[acyl-carrier protein] (n-C14:1) | cytosol | 1.3.1.9 | WP_068425396.1 | -
3-oxoacyl-[acyl-carrier-protein] synthase (n-C16:1) | H+ + Malonyl-[acyl-carrier protein] + Cis-tetradec-7-enoyl-[acyl-carrier protein] (n-C14:1) → 3-oxo-cis-palm-9-eoyl-[acyl-carrier protein] + Acyl carrier protein + CO2 | cytosol | 2.3.1.41 | WP_068427714.1 | -
3-oxoacyl-[acyl-carrier-protein] reductase (n-C16:1) | 3-oxo-cis-palm-9-eoyl-[acyl-carrier protein] + H+ + NADPH → (R)-3-hydroxy-cis-palm-9-eoyl-[acyl-carrier protein] + NADP+ | cytosol | 1.1.1.100 | WP_068421206.1 or WP_068422339.1 or WP_068427338.1 or WP_068430221.1 or WP_084424044.1 | -
3-hydroxyacyl-[acyl-carrier-protein] dehydratase (n-C16:1) | (R)-3-hydroxy-cis-palm-9-eoyl-[acyl-carrier protein] → H2O + Trans-3-cis-9-palmitoleoyl-[acyl-carrier protein] | cytosol | 4.2.1.61 | - | -
Enoyl-[acyl-carrier-protein] reductase (NADH) (n-C16:1) | H+ + NADH + Trans-3-cis-9-palmitoleoyl-[acyl-carrier protein] → Cis-hexadec-9-enoyl-[acyl-carrier protein] (n-C16:1) + NAD+ | cytosol | 1.3.1.9 | WP_068425396.1 | -
D-alanine-D-alanine ligase (reversible) | 2 D-Alanine + ATP ⇌ ADP + D-Alanyl-D-alanine + H+ + Phosphate | cytosol | 6.3.2.4 | WP_068429138.1 | -
UDP-N-acetylmuramoyl-L-alanyl-D-glutamyl-meso-2,6-diaminopimeloyl-D-alanyl-D-alanine synthetase | D-Alanyl-D-alanine + ATP + UDP-N-acetylmuramoyl-L-alanyl-D-gamma-glutamyl-meso-2,6-diaminopimelate → ADP + H+ + Phosphate + UDP-N-acetylmuramoyl-L-alanyl-D-glutamyl-meso-2,6-diaminopimeloyl-D-alanyl-D-alanine | cytosol | 6.3.2.10 | WP_068420679.1 | -
Phospho-N-acetylmuramoyl-pentapeptide-transferase (meso-2,6-diaminopimelate) | Undecaprenyl phosphate + UDP-N-acetylmuramoyl-L-alanyl-D-glutamyl-meso-2,6-diaminopimeloyl-D-alanyl-D-alanine → Undecaprenyl-diphospho-N-acetylmuramoyl-L-alanyl-D-glutamyl-meso-2,6-diaminopimeloyl-D-alanyl-D-alanine + UMP | cytosol | 2.7.8.13 | WP_068420681.1 | -
UDP-N-acetylglucosamine-N-acetylmuramyl-(pentapeptide)pyrophosphoryl-undecaprenol N-acetylglucosamine transferase | UDP-N-acetyl-D-glucosamine + Undecaprenyl-diphospho-N-acetylmuramoyl-L-alanyl-D-glutamyl-meso-2,6-diaminopimeloyl-D-alanyl-D-alanine → H+ + Undecaprenyl-diphospho-N-acetylmuramoyl-(N-acetylglucosamine)-L-ala-D-glu-meso-2,6-diaminopimeloyl-D-ala-D-ala + UDP | cytosol | 2.4.1.227 | WP_068420683.1 | -
Ethanolamine ammonia-lyase | Ethanolamine → Acetaldehyde + Ammonium | cytosol | 4.3.1.7 | WP_068432362.1 and WP_068432365.1 | -
Fatty-acid-CoA ligase (decanoate transport via vectoral Co-A coupling) | ATP [cytosol] + CoA [cytosol] + Decanoate (n-C10:0) [periplasm] + H+ [periplasm] → AMP [cytosol] + Decanoyl-CoA (n-C10:0CoA) [cytosol] + H+ [cytosol] + Diphosphate [cytosol] | several | - | WP_068420503.1 or WP_068421798.1 or WP_068422887.1 or WP_068430473.1 or WP_068432359.1 | -
Fatty-acid-CoA ligase (dodecanoate transport via vectoral Co-A coupling) | ATP [cytosol] + CoA [cytosol] + Dodecanoate (n-C12:0) [periplasm] + H+ [periplasm] → AMP [cytosol] + Dodecanoyl-CoA (n-C12:0CoA) [cytosol] + H+ [cytosol] + Diphosphate [cytosol] | several | - | WP_068420503.1 or WP_068421798.1 or WP_068422887.1 or WP_068430473.1 or WP_068432359.1 | -
Fatty-acid-CoA ligase (tetradecanoate transport via vectoral Co-A coupling) | ATP [cytosol] + CoA [cytosol] + H+ [periplasm] + Tetradecanoate (n-C14:0) [periplasm] → AMP [cytosol] + H+ [cytosol] + Diphosphate [cytosol] + Tetradecanoyl-CoA (n-C14:0CoA) [cytosol] | several | - | WP_068420503.1 or WP_068421798.1 or WP_068422887.1 or WP_068430473.1 or WP_068432359.1 | -
Fatty-acid-CoA thioesterase (tetradecanoate) | H2O + Tetradecanoyl-CoA (n-C14:0CoA) → CoA + H+ + Tetradecanoate (n-C14:0) | cytosol | 3.1.2.2 | WP_068420805.1 | -
Fatty-acid-CoA ligase (tetradecenoate transport via vectoral Co-A coupling) | ATP [cytosol] + CoA [cytosol] + H+ [periplasm] + Tetradecenoate (n-C14:1) [periplasm] → AMP [cytosol] + H+ [cytosol] + Diphosphate [cytosol] + Tetradecenoyl-CoA (n-C14:1CoA) [cytosol] | several | - | WP_068420503.1 or WP_068421798.1 or WP_068422887.1 or WP_068430473.1 or WP_068432359.1 | -
Fatty-acid-CoA ligase (hexadecanoate transport via vectoral Co-A coupling) | ATP [cytosol] + CoA [cytosol] + H+ [periplasm] + Hexadecanoate (n-C16:0) [periplasm] → AMP [cytosol] + H+ [cytosol] + Palmitoyl-CoA (n-C16:0CoA) [cytosol] + Diphosphate [cytosol] | several | - | WP_068420503.1 or WP_068421798.1 or WP_068422887.1 or WP_068430473.1 or WP_068432359.1 | -
Fatty-acid-CoA thioesterase (hexadecanoate) | H2O + Palmitoyl-CoA (n-C16:0CoA) → CoA + H+ + Hexadecanoate (n-C16:0) | cytosol | 3.1.2.22 | WP_068420805.1 | -
Fatty-acid-CoA ligase (hexadecenoate transport via vectoral Co-A coupling) | ATP [cytosol] + CoA [cytosol] + H+ [periplasm] + Hexadecenoate (n-C16:1) [periplasm] → AMP [cytosol] + H+ [cytosol] + Hexadecenoyl-CoA (n-C16:1CoA) [cytosol] + Diphosphate [cytosol] | several | - | WP_068420503.1 or WP_068421798.1 or WP_068422887.1 or WP_068430473.1 or WP_068432359.1 | -
Fatty-acid-CoA ligase (octadecanoate transport via vectoral Co-A coupling) | ATP [cytosol] + CoA [cytosol] + H+ [periplasm] + Octadecanoate (n-C18:0) [periplasm] → AMP [cytosol] + H+ [cytosol] + Diphosphate [cytosol] + Stearoyl-CoA (n-C18:0CoA) [cytosol] | several | - | WP_068420503.1 or WP_068421798.1 or WP_068422887.1 or WP_068430473.1 or WP_068432359.1 | -
Fatty-acid-CoA thioesterase (octadecanoate) | H2O + Stearoyl-CoA (n-C18:0CoA) → CoA + H+ + Octadecanoate (n-C18:0) | cytosol | 3.1.2.2 | WP_068420805.1 | -
Fatty-acid-CoA ligase (octadecenoate transport via vectoral Co-A coupling) | ATP [cytosol] + CoA [cytosol] + H+ [periplasm] + Octadecenoate (n-C18:1) [periplasm] → AMP [cytosol] + H+ [cytosol] + Octadecenoyl-CoA (n-C18:1CoA) [cytosol] + Diphosphate [cytosol] | several | - | WP_068420503.1 or WP_068421798.1 or WP_068422887.1 or WP_068430473.1 or WP_068432359.1 | -
Fatty-acid-CoA ligase (hexanoate transport via vectoral Co-A coupling) | ATP [cytosol] + CoA [cytosol] + H+ [periplasm] + Hexanoate (n-C6:0) [periplasm] → AMP [cytosol] + H+ [cytosol] + Hexanoyl-CoA (n-C6:0CoA) [cytosol] + Diphosphate [cytosol] | several | - | WP_068420503.1 or WP_068421798.1 or WP_068422887.1 or WP_068430473.1 or WP_068432359.1 | -
Fatty-acid-CoA ligase (octanoate transport via vectoral Co-A coupling) | ATP [cytosol] + CoA [cytosol] + H+ [periplasm] + Octanoate (n-C8:0) [periplasm] → AMP [cytosol] + H+ [cytosol] + Octanoyl-CoA (n-C8:0CoA) [cytosol] + Diphosphate [cytosol] | several | - | WP_068420503.1 or WP_068421798.1 or WP_068422887.1 or WP_068430473.1 or WP_068432359.1 | -
Fatty-acid-CoA thioesterase (octanoate) | H2O + Octanoyl-CoA (n-C8:0CoA) → CoA + H+ + Octanoate (n-C8:0) | cytosol | - | - | -
Glucosamine-1-phosphate N-acetyltransferase | Acetyl-CoA + D-Glucosamine 1-phosphate → N-Acetyl-D-glucosamine 1-phosphate + CoA + H+ | cytosol | 2.3.1.157 | WP_084423668.1 | -
UDP-N-acetylglucosamine diphosphorylase | N-Acetyl-D-glucosamine 1-phosphate + H+ + UTP → Diphosphate + UDP-N-acetyl-D-glucosamine | cytosol | 2.7.7.23 | WP_084423668.1 | -
UDP-N-acetylglucosamine 1-carboxyvinyltransferase | Phosphoenolpyruvate + UDP-N-acetyl-D-glucosamine → Phosphate + UDP-N-acetyl-3-O-(1-carboxyvinyl)-D-glucosamine | cytosol | 2.5.1.7 | WP_068429353.1 | -
UDP-N-acetylenolpyruvoylglucosamine reductase | H+ + NADPH + UDP-N-acetyl-3-O-(1-carboxyvinyl)-D-glucosamine → NADP+ + UDP-N-acetylmuramate | cytosol | 1.3.1.98 | WP_084423817.1 | -
UDP-N-acetylmuramoyl-L-alanine synthetase | L-Alanine + ATP + UDP-N-acetylmuramate → ADP + H+ + Phosphate + UDP-N-acetylmuramoyl-L-alanine | cytosol | 6.3.2.8 | WP_068420952.1 | -
UDP-N-acetylmuramoyl-L-alanyl-D-glutamate synthetase | ATP + D-Glutamate + UDP-N-acetylmuramoyl-L-alanine → ADP + H+ + Phosphate + UDP-N-acetylmuramoyl-L-alanyl-D-glutamate | cytosol | 6.3.2.9 | WP_084423516.1 | -
UDP-N-acetylmuramoyl-L-alanyl-D-glutamyl-meso-2,6-diaminopimelate synthetase | Meso-2,6-Diaminoheptanedioate + ATP + UDP-N-acetylmuramoyl-L-alanyl-D-glutamate → ADP + H+ + Phosphate + UDP-N-acetylmuramoyl-L-alanyl-D-gamma-glutamyl-meso-2,6-diaminopimelate | cytosol | 6.3.2.13 | WP_068420678.1 or WP_068423500.1 | -
Alpha-D-glucose cytidylyltransferase | CTP + D-Glucose 1-phosphate + H+ ⇌ Diphosphate + CDP-glucose | cytosol | 2.7.7.33 | WP_068425469.1 | -
CDP glucose 4 6 dehydratase | CDP-glucose → H2O + CDP-4-dehydro-6-deoxy-D-glucose | cytosol | 4.2.1.45 | - | -
CDP 4 dehydro 6 deoxyglucose reductase | H+ + NADH + CDP-4-dehydro-6-deoxy-D-glucose → H2O + NAD+ + CDP-4-dehydro-3-6-dideoxy-D-glucose | cytosol | - | - | -
CDP abequose synthase | H+ + NADH + CDP-4-dehydro-3-6-dideoxy-D-glucose → NAD+ + CDP-abequose | cytosol | - | - | -
Abequosyl transferase | CDP-abequose + Undecaprenyl diphosphate galactose-rhamnose-mannose → CDP + H+ + Undecaprenyl diphosphate galactose-rhamnose-mannose-abequose | cytosol | - | - | -
O-antigen Acetyl-Transferase | Acetyl-CoA + Undecaprenyl diphosphate galactose-rhamnose-mannose-abequose → CoA + Undecaprenyl diphosphate galactose-rhamnose-mannose-abequose-acetyl | cytosol | - | - | -
Glucose-1-phosphate thymidylyltransferase | DTTP + D-Glucose 1-phosphate + H+ → DTDPglucose + Diphosphate | cytosol | 2.7.7.24 | WP_068423452.1 | -
DTDPglucose 4,6-dehydratase | DTDPglucose → DTDP-4-dehydro-6-deoxy-D-glucose + H2O | cytosol | 4.2.1.46 | WP_068423344.1 or WP_068423458.1 or WP_068431644.1 | -
DTDP-4-dehydrorhamnose 3,5-epimerase | DTDP-4-dehydro-6-deoxy-D-glucose → DTDP-4-dehydro-6-deoxy-L-mannose | cytosol | 5.1.3.13 | WP_068425480.1 or WP_068430033.1 | -
DTDP-4-dehydrorhamnose reductase | DTDP-4-dehydro-6-deoxy-L-mannose + H+ + NADPH → DTDP-L-rhamnose + NADP+ | cytosol | 1.1.1.133 | WP_068421542.1 | -
Rhamnosyl transferase | DTDP-L-rhamnose + Undecaprenyl diphosphate galactose → DTDP + H+ + Undecaprenyl diphosphate galactose-rhamnose | cytosol | - | - | -
Mannosyl transferase | GDP-D-mannose + Undecaprenyl diphosphate galactose-rhamnose → GDP + H+ + Undecaprenyl diphosphate galactose-rhamnose-mannose | cytosol | - | - | -
UTP-glucose-1-phosphate uridylyltransferase (irreversible) | D-Glucose 1-phosphate + H+ + UTP → Diphosphate + UDPglucose | cytosol | 2.7.7.9 | WP_068424029.1 | -
UDPglucose 6-dehydrogenase | H2O + 2 NAD+ + UDPglucose → 3 H+ + 2 NADH + UDP-D-glucuronate | cytosol | 1.1.1.22 | WP_068423015.1 | -
Glutamine-fructose-6-phosphate transaminase | D-Fructose 6-phosphate + L-Glutamine → D-Glucosamine 6-phosphate + L-Glutamate | cytosol | 2.6.1.16 | WP_068432202.1 | -
Phosphoglucosamine mutase | D-Glucosamine 1-phosphate ⇌ D-Glucosamine 6-phosphate | cytosol | 5.4.2.10 | - | -
Glutamate racemase | D-Glutamate ⇌ L-Glutamate | cytosol | 5.1.1.3 | WP_068432457.1 | -
Myo-inositol 1-phosphatase | H2O + 1D-myo-Inositol 1-phosphate → Myo-Inositol + Phosphate | cytosol | 3.1.3.25 | WP_068420777.1 or WP_068425996.1 | -
Undecaprenyl-diphosphatase | H2O + Undecaprenyl diphosphate → H+ + Phosphate + Undecaprenyl phosphate | cytosol | - | WP_068425884.1 | -
Undecaprenol-phosphate galactosephosphotransferase | 2 H+ + Undecaprenyl phosphate + UDPgalactose → UMP + Undecaprenyl diphosphate galactose | cytosol | - | - | -
GDP-mannose phyrophosphatase | GDP-D-mannose + H2O → GMP + 2 H+ + D-Mannose 1-phosphate | cytosol | 3.6.1.21 | - | -
Mannose-1-phosphate guanylyltransferase (GDP) | GDP + H+ + D-Mannose 1-phosphate → GDP-D-mannose + Phosphate | cytosol | 2.7.7.22 | WP_068421652.1 | -

Subsystem: Cell Envelope Biosynthesis